Organism: Kribbella soli. Proteins placed by automatic annotation (unreviewed entries).

Other members. Genes: E0H45_03515 (A0A4R0HGK8)

Pathway: protein glycosylation (protein modification) in Kribbella soli.
